A KEGG organism pathway
Organism: Xanthomonas oryzae pv. oryzicola BLS256 (Prokaryotes > Bacteria > other Gammaproteobacteria > Xanthomonas)
Genes are placed on KEGG's reference pathway by orthology. The organism may not use every step.

Interactions and regulation (reference wiring, genes placed by orthology)
* Key: -> activation, -| inhibition, => induced expression, =| repressed expression, --- binding, -+- dissociation, ..> indirect effect, -/- lost interaction, ... state change.
* rpfB/XOC_3609 [ACSL] is linked to rpfC via cis-11-Methyl-2-dodecenoic acid
* rpfC -> rpfG (phosphorylation)
* rpfG ..> XOC_3785 [xagA]; XOC_3784 [xagB]; XOC_3783 [xagC]; XOC_2180 [gmuG]
* rpfF is linked to rpfC via cis-11-Methyl-2-dodecenoic acid
* XOC_4202 [crp] => XOC_1607 [zur]

Genes
* hfq (XOC_2778): RNA chaperone Hfq [K03666]
* trpE (XOC_4211): anthranilate synthase component I [K01657; EC 4.1.3.27]
* XOC_4208: anthranilate synthase component II [K01658; EC 4.1.3.27]
* XOC_0620: phospho-2-dehydro-3-deoxyheptonate aldolase [K01626; EC 2.5.1.54]
* XOC_1062: 3-deoxy-7-phosphoheptulonate synthase [K01626; EC 2.5.1.54]
* XOC_0826: two-component system response regulator protein [K07667]
* pel (XOC_3823): pectate lyase [K01728; EC 4.2.2.2]
* rpfF (XOC_2266): RpfF [K13816]
* XOC_0514: zinc metalloprotease [K20273]
* rpfB (XOC_2267): long-chain-fatty-acid--CoA ligase [K01897; EC 6.2.1.3]
* XOC_3609: long-chain acyl-CoA synthetase [K01897; EC 6.2.1.3]
* rpfC (XOC_2265): two-component system sensor-response regulator hybrid protein RpfC [K10715; EC 2.7.13.3]
* rpfG (XOC_2264): two-component system response regulator RpfG with HD-GYP domain [K13815]
* XOC_4202: cAMP-regulatory protein [K10914]
* XOC_1607: transcriptional regulator, Fur family [K09823]
* XOC_3785: putative secreted protein [K20326]
* XOC_3784: putative glycosyltransferase [K20327]
* XOC_3783: membrane protein, putative [K20328]
* XOC_2180: mannan endo-1,4-beta-mannosidase [K01218; EC 3.2.1.78]
* XOC_4124: riboflavin biosynthesis protein [K01497; EC 3.5.4.25]
* ribD (XOC_0811): riboflavin biosynthesis protein RibD [K11752; EC 3.5.4.26, 1.1.1.193]
* XOC_3045: outer membrane efflux protein [K18139]
* XOC_4687: 60 kDa inner-membrane protein [K03217]
* XOC_0983: extracellular protease [K14645; EC 3.4.21.-]
* XOC_3806: protease [K14645; EC 3.4.21.-]
* XOC_3972: protease [K14645; EC 3.4.21.-]
* secE (XOC_1014): translocase SecE [K03073]
* secG (XOC_2939): preprotein translocase subunit SecG [K03075]
* secY (XOC_1051): preprotein translocase, SecY subunit [K03076]
* yajC (XOC_1958): preprotein translocase, YajC subunit [K03210]
* secA (XOC_0852): preprotein translocase, SecA subunit [K03070; EC 7.4.2.8]
* XOC_1903: cell division protein [K03110]
* secB (XOC_0317): protein-export chaperone SecB [K03071]
* ffh (XOC_3422): signal recognition particle protein [K03106; EC 3.6.5.4]
* XOC_1097: Non-hemolytic phospholipase C [K01114; EC 3.1.4.3]
* XOC_3369: Non-hemolytic phospholipase C [K01114; EC 3.1.4.3]

Name of this pathway: Quorum sensing - Xanthomonas oryzae pv. oryzicola BLS256
KEGG pathway xor02024
Class: Cellular Processes > Cellular community - prokaryotes

Quorum sensing (QS) is a regulatory system that allows bacteria to share information about cell density and adjust gene expression accordingly. All QS bacteria produce and release chemical signal molecules called autoinducers (AIs) that increase in concentration as a function of cell density. The most commonly studied AIs belong to one of the following three categories: acylated homoserine lactones, also referred to as AI-1, used by Gram-negative bacteria; peptide signals, used by Gram-positive bacteria; and AI-2, used by both Gram-negative and Gram-positive bacteria. QS can be divided into at least 4 steps: production of AIs by the bacterial cell; release of AIs, either actively or passively, into the surrounding environment; recognition of AIs by specific receptors; and leading to changes in gene regulation once they exceed a threshold concentration. The processes controlled by QS include virulence, competence, conjugation, antibiotic production, motility, sporulation, and biofilm formation.
